# Solute transport > channels > magnesium cation transporter (MMgT)

Organism: Vaccinium macrocarpon
Source: MapMan bin assignment (PLAZA 5.0)

Genes assigned to this bin (1):
- vmacro07288

Identifier: 24.3.13
Parent bin: Solute transport > channels
